Threonine and Lysine Metabolism in Oceanobacillus damuensis PT 20
Subsystem of EMBL GEMs Oceanobacillus damuensis PT 20, a genome-scale metabolic model of Oceanobacillus damuensis PT 20. It holds 14 reactions and 21 genes.
The model file names no subsystems; reactions are grouped by the subsystem or pathway that their identifiers have in BiGG, VMH, KEGG or MetaCyc, so a group may be only a fragment of its pathway.

1. Aspartate kinase (ASPK), EC 2.7.2.4
   L-Aspartate + ATP ⇌ 4-Phospho-L-aspartate + ADP  (cytosol)
   Genes: WP_067728127.1 or WP_067730039.1

2. Aspartate-semialdehyde dehydrogenase (ASAD), EC 1.2.1.11
   L-Aspartate 4-semialdehyde + NADP+ + Phosphate ⇌ 4-Phospho-L-aspartate + H+ + NADPH  (cytosol)
   Genes: WP_067730037.1

3. L-allo-threonine dehydrogenase (ATHRDHr), EC 1.1.1.381
   L-Allo-threonine + NADP+ ⇌ L-2-Amino-3-oxobutanoate + H+ + NADPH  (cytosol)
   Genes: WP_067727740.1 or WP_067728163.1

4. Homoserine dehydrogenase (NADPH) (HSDy), EC 1.1.1.3
   L-Homoserine + NADP+ ⇌ L-Aspartate 4-semialdehyde + H+ + NADPH  (cytosol)
   Genes: WP_067726587.1

5. Dihydrodipicolinate synthase (DHDPS)
   L-Aspartate 4-semialdehyde + Pyruvate → 2,3-Dihydrodipicolinate + H+ + 2 H2O  (cytosol)
   Genes: WP_067725043.1 or WP_067727794.1 or WP_067730041.1

6. Dihydrodipicolinate reductase (NADPH) (DHDPRy), EC 1.3.1.26
   2,3-Dihydrodipicolinate + H+ + NADPH → NADP+ + 2,3,4,5-Tetrahydrodipicolinate  (cytosol)
   Genes: WP_067725494.1

7. Tetrahydrodipicolinate succinylase (THDPS), EC 2.3.1.117
   H2O + Succinyl-CoA + 2,3,4,5-Tetrahydrodipicolinate → CoA + N-Succinyl-2-L-amino-6-oxoheptanedioate  (cytosol)
   Genes: WP_067727119.1

8. Succinyldiaminopimelate transaminase (SDPTA), EC 2.6.1.17
   2-Oxoglutarate + N-Succinyl-LL-2,6-diaminoheptanedioate ⇌ L-Glutamate + N-Succinyl-2-L-amino-6-oxoheptanedioate  (cytosol)
   Genes: WP_067727725.1

9. Homoserine kinase (HSK), EC 2.7.1.39
   ATP + L-Homoserine → ADP + H+ + O-Phospho-L-homoserine  (cytosol)
   Genes: WP_067726591.1

10. Threonine synthase (THRS), EC 4.2.3.1
   H2O + O-Phospho-L-homoserine → Phosphate + L-Threonine  (cytosol)
   Genes: WP_067726589.1

11. Succinyl-diaminopimelate desuccinylase (SDPDS), EC 3.5.1.18
   H2O + N-Succinyl-LL-2,6-diaminoheptanedioate → LL-2,6-Diaminoheptanedioate + Succinate  (cytosol)
   Genes: WP_067725955.1 or WP_067727515.1 or WP_084268782.1

12. Diaminopimelate epimerase (DAPE), EC 5.1.1.7
   LL-2,6-Diaminoheptanedioate ⇌ Meso-2,6-Diaminoheptanedioate  (cytosol)
   Genes: WP_067725714.1

13. Diaminopimelate decarboxylase (DAPDC), EC 4.1.1.20
   Meso-2,6-Diaminoheptanedioate + H+ → CO2 + L-Lysine  (cytosol)
   Genes: WP_067728200.1

14. Lysine decarboxylase (LYSDC), EC 4.1.1.18
   H+ + L-Lysine → 1,5-Diaminopentane + CO2  (cytosol)
   Genes: WP_067727445.1 or WP_067729745.1

Genes: WP_067730037.1, WP_067728127.1, WP_067730039.1, WP_067727740.1, WP_067728163.1, WP_067728200.1, WP_067725714.1, WP_067725494.1, WP_067725043.1, WP_067727794.1, WP_067730041.1, WP_067726587.1, WP_067726591.1, WP_067727445.1, WP_067729745.1, WP_067725955.1, WP_067727515.1, WP_084268782.1, WP_067727725.1, WP_067727119.1, WP_067726589.1